# Amino sugar and nucleotide sugar metabolism - Sphingobium sp. TKS
KEGG pathway spht00520
Organism: Sphingobium sp. TKS (Prokaryotes > Bacteria > Alphaproteobacteria > Sphingobium)
Derived from the reference map by orthology, which does not show that the pathway is active here.
Class: Metabolism > Glycan biosynthesis and metabolism

## UDP-MurNAc biosynthesis, Fru-6P => UDP-MurNAc (module M00995, complete in this genome)
1) D-Fructose 6-phosphate => D-Glucosamine 6-phosphate. L-Glutamine + D-Fructose 6-phosphate <=> L-Glutamate + D-Glucosamine 6-phosphate (R00768, EC 2.6.1.16). Catalysed by glutamine---fructose-6-phosphate transaminase (isomerizing): K426_14830, K426_25980.
2) D-Glucosamine 6-phosphate <=> alpha-D-Glucosamine 1-phosphate. alpha-D-Glucosamine 1-phosphate <=> D-Glucosamine 6-phosphate (R02060, EC 5.4.2.10). Catalysed by phosphoglucosamine mutase: glmM (K426_16830).
3) alpha-D-Glucosamine 1-phosphate => N-Acetyl-alpha-D-glucosamine 1-phosphate. Acetyl-CoA + alpha-D-Glucosamine 1-phosphate <=> CoA + N-Acetyl-alpha-D-glucosamine 1-phosphate (R05332, EC 2.3.1.157). Catalysed by bifunctional UDP-N-acetylglucosamine pyrophosphorylase / glucosamine-1-phosphate N-acetyltransferase: glmU (K426_14840).
4) N-Acetyl-alpha-D-glucosamine 1-phosphate => UDP-N-acetyl-alpha-D-glucosamine. UTP + N-Acetyl-alpha-D-glucosamine 1-phosphate <=> Diphosphate + UDP-N-acetyl-alpha-D-glucosamine (R00416, EC 2.7.7.23). Catalysed by bifunctional UDP-N-acetylglucosamine pyrophosphorylase / glucosamine-1-phosphate N-acetyltransferase: glmU.
5) UDP-N-acetyl-alpha-D-glucosamine => UDP-N-acetyl-3-(1-carboxyvinyl)-D-glucosamine. Phosphoenolpyruvate + UDP-N-acetyl-alpha-D-glucosamine <=> UDP-N-acetyl-3-(1-carboxyvinyl)-D-glucosamine + Orthophosphate (R00660, EC 2.5.1.7). Catalysed by UDP-N-acetylglucosamine 1-carboxyvinyltransferase: K426_19955.
6) UDP-N-acetyl-3-(1-carboxyvinyl)-D-glucosamine => UDP-N-acetylmuramate. UDP-N-acetylmuramate + NAD+ <=> UDP-N-acetyl-3-(1-carboxyvinyl)-D-glucosamine + NADH + H+ (R03191, EC 1.3.1.98). Catalysed by UDP-N-acetylmuramate dehydrogenase: murB (K426_16585). Alternatively: UDP-N-acetylmuramate + NADP+ <=> UDP-N-acetyl-3-(1-carboxyvinyl)-D-glucosamine + NADPH + H+ (R03192, EC 1.3.1.98). Catalysed by UDP-N-acetylmuramate dehydrogenase: murB.

## UDP-Glc biosynthesis, Glc => UDP-Glc (module M00549, complete in this genome)
1) alpha-D-Glucose => alpha-D-Glucose 6-phosphate. ATP + alpha-D-Glucose <=> ADP + alpha-D-Glucose 6-phosphate (R01786, EC 2.7.1.2). Catalysed by glucokinase: K426_14205.
2) alpha-D-Glucose 6-phosphate <=> D-Glucose 1-phosphate. D-Glucose 1-phosphate <=> alpha-D-Glucose 6-phosphate (R00959, EC 5.4.2.2). Catalysed by phosphoglucomutase: K426_13590.
3) D-Glucose 1-phosphate <=> UDP-glucose. UTP + D-Glucose 1-phosphate <=> Diphosphate + UDP-glucose (R00289, EC 2.7.7.9). Catalysed by UTP--glucose-1-phosphate uridylyltransferase: K426_00365.

## GDP-Man biosynthesis, Fru-6P => GDP-Man (module M01000, complete in this genome)
1) D-Fructose 6-phosphate <=> D-Mannose 6-phosphate. D-Mannose 6-phosphate <=> D-Fructose 6-phosphate (R00772, EC 5.3.1.8). Catalysed by mannose-6-phosphate isomerase: K426_05545; mannose-1-phosphate guanylyltransferase / mannose-6-phosphate isomerase: K426_06620, K426_25940.
2) D-Mannose 6-phosphate <=> D-Mannose 1-phosphate (R01818, EC 5.4.2.8). Catalysed by phosphomannomutase: K426_21010.
3) D-Mannose 1-phosphate <=> GDP-mannose. GTP + D-Mannose 1-phosphate <=> Diphosphate + GDP-mannose (R00885, EC 2.7.7.13). Catalysed by mannose-1-phosphate guanylyltransferase / mannose-6-phosphate isomerase: K426_06620, K426_25940.

## UDP-GlcA/GalA biosynthesis, UDP-Glc => UDP-GlcA => UDP-GalA (module M00999, complete in this genome)
1) UDP-glucose => UDP-glucuronate. UDP-glucose + H2O + 2 NAD+ <=> UDP-glucuronate + 2 NADH + 2 H+ (R00286, EC 1.1.1.22). Catalysed by UDPglucose 6-dehydrogenase: K426_09500, K426_13750.
2) UDP-glucuronate <=> UDP-D-galacturonate (R01385, EC 5.1.3.6). Catalysed by UDP-glucuronate 4-epimerase: K426_05125.

## UDP-MurNAc biosynthesis, anhMurNAc => UDP-MurNAc (module M00996, partly present)
1) 1,6-Anhydro-N-acetyl-beta-muramate => N-Acetylmuramic acid 6-phosphate. ATP + 1,6-Anhydro-N-acetyl-beta-muramate + H2O <=> ADP + N-Acetylmuramic acid 6-phosphate (R12755, EC 2.7.1.170). Catalysed by anhydro-N-acetylmuramic acid kinase: anmK (K426_11830).
2) N-Acetylmuramic acid 6-phosphate => N-Acetylmuramate. Reaction R11785. No gene is listed for this step.
3) N-Acetylmuramate => N-Acetylmuramic acid alpha-1-phosphate. N-Acetylmuramate + ATP <=> N-Acetylmuramic acid alpha-1-phosphate + ADP (R11024, EC 2.7.1.221). Catalysed by N-acetylmuramate 1-kinase: K426_12495.
4) N-Acetylmuramic acid alpha-1-phosphate => UDP-N-acetylmuramate. N-Acetylmuramic acid alpha-1-phosphate + UTP <=> UDP-N-acetylmuramate + Diphosphate (R11025, EC 2.7.7.99). Catalysed by N-acetyl-alpha-D-muramate 1-phosphate uridylyltransferase: K426_12500.

## Further reactions
UDP-glucose <=> UDP-alpha-D-galactose (R00291, EC 5.1.3.2). Catalysed by UDP-glucose 4-epimerase: K426_14170, K426_20800.
UDP-N-acetyl-alpha-D-glucosamine <=> UDP-N-acetyl-D-mannosamine (R00420, EC 5.1.3.14). Catalysed by UDP-N-acetylglucosamine 2-epimerase (non-hydrolysing): K426_09505.
N-Acetyl-D-glucosamine => N-Acetyl-alpha-D-glucosamine 1-phosphate. N-Acetyl-D-glucosamine + ATP <=> N-Acetyl-alpha-D-glucosamine 1-phosphate + ADP (R08968, EC 2.7.1.162, 2.7.1.-). Catalysed by N-acetylmuramate 1-kinase: K426_12495.
Chitobiose => N-Acetyl-D-glucosamine. Chitobiose + H2O <=> 2 N-Acetyl-D-glucosamine (R00022, EC 3.2.1.52). Catalysed by beta-N-acetylhexosaminidase: K426_16700.
alpha-D-Glucose 6-phosphate <=> beta-D-Fructose 6-phosphate (R02740, EC 5.3.1.9). Catalysed by glucose-6-phosphate isomerase: pgi (K426_13265); transaldolase / glucose-6-phosphate isomerase: K426_10040, K426_27945.
alpha-D-Glucose 6-phosphate <=> D-Fructose 6-phosphate (R13199, EC 5.3.1.9). Catalysed by glucose-6-phosphate isomerase: pgi; transaldolase / glucose-6-phosphate isomerase: K426_10040, K426_27945.
D-Glucose 1-phosphate <=> ADP-glucose. ATP + D-Glucose 1-phosphate <=> Diphosphate + ADP-glucose (R00948, EC 2.7.7.27). Catalysed by glucose-1-phosphate adenylyltransferase: glgC (K426_12130).
Arabinan => L-Arabinose. Arabinan + H2O <=> Arabinan + L-Arabinose (R01762, EC 3.2.1.55). Catalysed by alpha-L-arabinofuranosidase: K426_04585.
D-Mannose => D-Mannose 6-phosphate. Protein N(pi)-phospho-L-histidine + D-Mannose <=> Protein histidine + D-Mannose 6-phosphate (R02630, EC 2.7.1.191). Catalysed by mannose PTS system EIIA component: K426_06055.
D-Fructose => D-Fructose 6-phosphate. ATP + D-Fructose <=> ADP + D-Fructose 6-phosphate (R00760, EC 2.7.1.4). Catalysed by fructokinase: K426_05555.

## Modules complete in this genome
UDP-Glc biosynthesis, Glc => UDP-Glc (M00549)
UDP-GlcNAc biosynthesis, prokaryotes, Fru-6P => UDP-GlcNAc (M00909)
UDP-MurNAc biosynthesis, Fru-6P => UDP-MurNAc (M00995)
UDP-GlcA/GalA biosynthesis, UDP-Glc => UDP-GlcA => UDP-GalA (M00999)
GDP-Man biosynthesis, Fru-6P => GDP-Man (M01000)
